Organism: Oryza minuta

Inferred computationally, by protein orthology, from the curated rice pathway; names of forms and residue numbers follow that pathway's proteins.

Steps, following the curated links (steps without a link are placed after those that make their inputs):

Step 1. fungal pathogen recognition step1 by LYP6
Inputs: Homologues of LYP6 [plasma membrane] + chitin [extracellular region]
Outputs: chitin:LYP6 [plasma membrane]
Where:
  Homologues of LYP6 = any of LYP6 (MiLcomp121846_c0_seq1), LYP6 (MiLcomp136086_c0_seq1), LYP6 (MiLcomp136086_c0_seq2), LYP6 (MiLcomp121846_c0_seq2)
  chitin = complex of GlcNAc
  GlcNAc = aldehydo-N-acetyl-D-glucosamine
  chitin:LYP6 = complex of Homologues of LYP6, chitin (from fungal pathogen)
  chitin (from fungal pathogen) = complex of GlcNAc
Leads to: step 2

Step 2. Fungal recognition step 2: LYP6:chitin activates CERK1
Inputs: CERK1:RacGEF1 + chitin:LYP6
Outputs: chitin:LYP6:phospho-CERK1:RacGEF1
Compartment: plasma membrane
Where:
  CERK1:RacGEF1 = complex of MiLcomp563535_c0_seq1, Homologues of CERK1
  Homologues of CERK1 = any of CERK1 (MiLcomp138940_c1_seq16), CERK1 (MiLcomp138940_c1_seq1), CERK1 (MiLcomp138940_c1_seq10), CERK1 (MiLcomp138940_c1_seq2), CERK1 (MiLcomp138940_c1_seq24), CERK1 (MiLcomp138940_c1_seq8), CERK1 (MiLcomp138940_c1_seq5), CERK1 (MiLcomp138940_c1_seq19), CERK1 (MiLcomp138940_c1_seq15), CERK1 (MiLcomp138940_c1_seq13), CERK1 (MiLcomp138940_c1_seq20), CERK1 (MiLcomp138940_c1_seq14), CERK1 (MiLcomp138940_c1_seq6), CERK1 (MiLcomp138940_c1_seq22), CERK1 (MiLcomp138940_c1_seq25), CERK1 (MiLcomp138940_c1_seq4), CERK1 (MiLcomp138940_c1_seq12), CERK1 (MiLcomp138940_c1_seq18), CERK1 (MiLcomp138940_c1_seq17), CERK1 (MiLcomp138940_c1_seq11), CERK1 (MiLcomp138940_c1_seq9), CERK1 (MiLcomp138940_c1_seq23), CERK1 (MiLcomp138940_c1_seq7), CERK1 (MiLcomp138940_c1_seq21), CERK1 (MiLcomp138940_c1_seq3)
  chitin:LYP6:phospho-CERK1:RacGEF1 = complex of chitin:LYP6, Homologues of phosphorylated-CERK1, MiLcomp563535_c0_seq1
  Homologues of phosphorylated-CERK1 = any of phospho-phosphorylated-CERK1 (MiLcomp138940_c1_seq16), phospho-phosphorylated-CERK1 (MiLcomp138940_c1_seq1), phospho-phosphorylated-CERK1 (MiLcomp138940_c1_seq10), phospho-phosphorylated-CERK1 (MiLcomp138940_c1_seq2), phospho-phosphorylated-CERK1 (MiLcomp138940_c1_seq24), phospho-phosphorylated-CERK1 (MiLcomp138940_c1_seq8), phospho-phosphorylated-CERK1 (MiLcomp138940_c1_seq5), phospho-phosphorylated-CERK1 (MiLcomp138940_c1_seq19), phospho-phosphorylated-CERK1 (MiLcomp138940_c1_seq15), phospho-phosphorylated-CERK1 (MiLcomp138940_c1_seq13), phospho-phosphorylated-CERK1 (MiLcomp138940_c1_seq20), phospho-phosphorylated-CERK1 (MiLcomp138940_c1_seq14), phospho-phosphorylated-CERK1 (MiLcomp138940_c1_seq6), phospho-phosphorylated-CERK1 (MiLcomp138940_c1_seq22), phospho-phosphorylated-CERK1 (MiLcomp138940_c1_seq25), phospho-phosphorylated-CERK1 (MiLcomp138940_c1_seq4), phospho-phosphorylated-CERK1 (MiLcomp138940_c1_seq12), phospho-phosphorylated-CERK1 (MiLcomp138940_c1_seq18), phospho-phosphorylated-CERK1 (MiLcomp138940_c1_seq17), phospho-phosphorylated-CERK1 (MiLcomp138940_c1_seq11), phospho-phosphorylated-CERK1 (MiLcomp138940_c1_seq9), phospho-phosphorylated-CERK1 (MiLcomp138940_c1_seq23), phospho-phosphorylated-CERK1 (MiLcomp138940_c1_seq7), phospho-phosphorylated-CERK1 (MiLcomp138940_c1_seq21), phospho-phosphorylated-CERK1 (MiLcomp138940_c1_seq3)
  phospho-phosphorylated-CERK1 (MiLcomp138940_c1_seq16): with phosphorylated residue
  phospho-phosphorylated-CERK1 (MiLcomp138940_c1_seq1): with phosphorylated residue
  phospho-phosphorylated-CERK1 (MiLcomp138940_c1_seq10): with phosphorylated residue
  phospho-phosphorylated-CERK1 (MiLcomp138940_c1_seq2): with phosphorylated residue
  phospho-phosphorylated-CERK1 (MiLcomp138940_c1_seq24): with phosphorylated residue
  phospho-phosphorylated-CERK1 (MiLcomp138940_c1_seq8): with phosphorylated residue
  phospho-phosphorylated-CERK1 (MiLcomp138940_c1_seq5): with phosphorylated residue
  phospho-phosphorylated-CERK1 (MiLcomp138940_c1_seq19): with phosphorylated residue
  phospho-phosphorylated-CERK1 (MiLcomp138940_c1_seq15): with phosphorylated residue
  phospho-phosphorylated-CERK1 (MiLcomp138940_c1_seq13): with phosphorylated residue
  phospho-phosphorylated-CERK1 (MiLcomp138940_c1_seq20): with phosphorylated residue
  phospho-phosphorylated-CERK1 (MiLcomp138940_c1_seq14): with phosphorylated residue
  phospho-phosphorylated-CERK1 (MiLcomp138940_c1_seq6): with phosphorylated residue
  phospho-phosphorylated-CERK1 (MiLcomp138940_c1_seq22): with phosphorylated residue
  phospho-phosphorylated-CERK1 (MiLcomp138940_c1_seq25): with phosphorylated residue
  phospho-phosphorylated-CERK1 (MiLcomp138940_c1_seq4): with phosphorylated residue
  phospho-phosphorylated-CERK1 (MiLcomp138940_c1_seq12): with phosphorylated residue
  phospho-phosphorylated-CERK1 (MiLcomp138940_c1_seq18): with phosphorylated residue
  phospho-phosphorylated-CERK1 (MiLcomp138940_c1_seq17): with phosphorylated residue
  phospho-phosphorylated-CERK1 (MiLcomp138940_c1_seq11): with phosphorylated residue
  phospho-phosphorylated-CERK1 (MiLcomp138940_c1_seq9): with phosphorylated residue
  phospho-phosphorylated-CERK1 (MiLcomp138940_c1_seq23): with phosphorylated residue
  phospho-phosphorylated-CERK1 (MiLcomp138940_c1_seq7): with phosphorylated residue
  phospho-phosphorylated-CERK1 (MiLcomp138940_c1_seq21): with phosphorylated residue
  phospho-phosphorylated-CERK1 (MiLcomp138940_c1_seq3): with phosphorylated residue
Leads to: step 3

Step 3. Fungal recognition by LYP6 step 3: activation of Rac1
Inputs: GTP [cytosol] + Rac1GTPase:GDP [plasma membrane]
Outputs: GDP [cytosol] + Rac1GTPase:GTP [plasma membrane]
Enzyme or catalyst: chitin:LYP6:phospho-CERK1:RacGEF1 [plasma membrane], guanyl-nucleotide exchange factor activity
Where:
  Rac1GTPase:GDP = complex of Homologues of RAC1, GDP
  Homologues of RAC1 = any of RAC1 (MiLcomp1136846_c0_seq1), RAC1 (MiLcomp125476_c0_seq1)
  Rac1GTPase:GTP = complex of Homologues of RAC1
Leads to: step 10

Step 4. Fungal recognition step 2: CEBiP:chitin activates CERK1
Inputs: CERK1:RacGEF1 + 2xCEBiP:Chitin
Outputs: Chitin:CEBiP:PhosCERK1:RacGEF1
Compartment: plasma membrane
Where:
  2xCEBiP:Chitin = complex of 2 CEBiP (MiLcomp140887_c0_seq1), chitin (from fungal pathogen)
  Chitin:CEBiP:PhosCERK1:RacGEF1 = complex of MiLcomp563535_c0_seq1, Homologues of phosphorylated-CERK1, 2xCEBiP:Chitin

Step 5. Fungal recognition Step 3: activation of Rac1 by Chitin: CEBiP:-phospho-CERK1:RacGEF1
Inputs: GTP [cytosol] + 2 Rac1GTPase:GDP [plasma membrane]
Outputs: GDP [cytosol] + Rac1GTPase:GTP [plasma membrane]
Enzyme or catalyst: Chitin:CEBiP:PhosCERK1:RacGEF1 [plasma membrane], guanyl-nucleotide exchange factor activity
Leads to: step 10

Step 6. Fungal recognition by LYP4 step 3: activation of Rac1
Inputs: GTP [cytosol] + Rac1GTPase:GDP [plasma membrane]
Outputs: GDP [cytosol] + Rac1GTPase:GTP [plasma membrane]
Enzyme or catalyst: chitin:LYP4:phospho-CERK1:RacGEF1 [plasma membrane], guanyl-nucleotide exchange factor activity
Where:
  chitin:LYP4:phospho-CERK1:RacGEF1 = complex of chitin:LYP4, Homologues of phosphorylated-CERK1, MiLcomp563535_c0_seq1
  chitin:LYP4 = complex of Homologues of LYP4, chitin (from fungal pathogen)
  Homologues of LYP4 = any of LYP4 (MiLcomp121846_c0_seq1), LYP4 (MiLcomp136086_c0_seq1), LYP4 (MiLcomp136086_c0_seq2), LYP4 (MiLcomp121846_c0_seq2)
Leads to: step 10

Step 7. Bacterial pathogen recognition by LYP4 step 3: activation of Rac1
Inputs: GTP [cytosol] + Rac1GTPase:GDP [plasma membrane]
Outputs: GDP [cytosol] + Rac1GTPase:GTP [plasma membrane]
Enzyme or catalyst: peptidoglycan:LYP4:Phospho-CERK1:RacGEF1: [plasma membrane], guanyl-nucleotide exchange factor activity
Where:
  peptidoglycan:LYP4:Phospho-CERK1:RacGEF1: = complex of peptidoglycan:LYP4, Homologues of phosphorylated-CERK1, MiLcomp563535_c0_seq1
  peptidoglycan:LYP4 = complex of Homologues of LYP4, Peptidoglycan (from bacterial pathogen)
  Peptidoglycan (from bacterial pathogen) = complex of peptidoglycan
  peptidoglycan (as a complex) = complex of peptidoglycan
Leads to: step 10

Step 8. dephosphorylation of Rac1:GTP
Inputs: GDP [cytosol] + Rac1GTPase:GTP [plasma membrane]
Outputs: GTP [cytosol] + Rac1GTPase:GDP [plasma membrane]
Activated by: Homologues of SPIN6 [nucleoplasm]
Where:
  Homologues of SPIN6 = any of MiLcomp142839_c0_seq2, MiLcomp111841_c0_seq1, MiLcomp142839_c0_seq1, MiLcomp133293_c0_seq1

Step 9. Bacterial recognition by LYP6 step3:activation of Rac1 by LYP6:phospho-CERK1:RacGEF1
Inputs: GTP [cytosol] + Rac1GTPase:GDP [plasma membrane]
Outputs: GDP [cytosol] + Rac1GTPase:GTP [plasma membrane]
Enzyme or catalyst: peptidoglycan:LYP6:phospho-CERK1:RacGEF1: [plasma membrane], GTP-dependent protein kinase activity (EC 2.7.11)
Where:
  peptidoglycan:LYP6:phospho-CERK1:RacGEF1: = complex of peptidoglycan:LYP6, Homologues of phosphorylated-CERK1, MiLcomp563535_c0_seq1
  peptidoglycan:LYP6 = complex of Homologues of LYP6, Peptidoglycan (from bacterial pathogen)
Leads to: step 10

Step 10. RBOHB generate superoxide in plasma membrane in response to biotic stress
Inputs: O2 + NADPH
Outputs: NADP+ + H+ + O2.-
Compartment: cytosol
Enzyme or catalyst: Homologues of phosphorylated-RBOHB [plasma membrane], oxidoreductase activity, acting on NAD(P)H (EC 1.6)
Where:
  O2.- = superoxide
  Homologues of phosphorylated-RBOHB = any of phospho-phosphorylated-RBOHB (MiLcomp141884_c0_seq2), phospho-phosphorylated-RBOHB (MiLcomp141884_c0_seq1)
  phospho-phosphorylated-RBOHB (MiLcomp141884_c0_seq2): with phosphorylated residue
  phospho-phosphorylated-RBOHB (MiLcomp141884_c0_seq1): with phosphorylated residue

Step 11. phosphorylation of SPL11
Inputs: Homologues of SPL11
Outputs: Homologues of phosphorylated-SPL11
Compartment: nucleoplasm
Enzyme or catalyst: Homologues of SPIN6, protein kinase activity
Where:
  Homologues of SPL11 = any of SPL11 (MiLcomp140252_c0_seq16), SPL11 (MiLcomp140252_c0_seq10), SPL11 (MiLcomp140252_c0_seq2), SPL11 (MiLcomp140252_c0_seq12), SPL11 (MiLcomp140252_c0_seq3), SPL11 (MiLcomp140252_c0_seq13), SPL11 (MiLcomp140252_c0_seq15), SPL11 (MiLcomp140252_c0_seq4), SPL11 (MiLcomp140252_c0_seq11), SPL11 (MiLcomp140252_c0_seq7), SPL11 (MiLcomp140252_c0_seq1), SPL11 (MiLcomp140252_c0_seq14), SPL11 (MiLcomp140252_c0_seq6), SPL11 (MiLcomp140252_c0_seq8), SPL11 (MiLcomp140252_c0_seq9), SPL11 (MiLcomp140252_c0_seq5)
  Homologues of phosphorylated-SPL11 = any of phospho-phosphorylated-SPL11 (MiLcomp140252_c0_seq16), phospho-phosphorylated-SPL11 (MiLcomp140252_c0_seq10), phospho-phosphorylated-SPL11 (MiLcomp140252_c0_seq2), phospho-phosphorylated-SPL11 (MiLcomp140252_c0_seq12), phospho-phosphorylated-SPL11 (MiLcomp140252_c0_seq3), phospho-phosphorylated-SPL11 (MiLcomp140252_c0_seq13), phospho-phosphorylated-SPL11 (MiLcomp140252_c0_seq15), phospho-phosphorylated-SPL11 (MiLcomp140252_c0_seq4), phospho-phosphorylated-SPL11 (MiLcomp140252_c0_seq11), phospho-phosphorylated-SPL11 (MiLcomp140252_c0_seq7), phospho-phosphorylated-SPL11 (MiLcomp140252_c0_seq1), phospho-phosphorylated-SPL11 (MiLcomp140252_c0_seq14), phospho-phosphorylated-SPL11 (MiLcomp140252_c0_seq6), phospho-phosphorylated-SPL11 (MiLcomp140252_c0_seq8), phospho-phosphorylated-SPL11 (MiLcomp140252_c0_seq9), phospho-phosphorylated-SPL11 (MiLcomp140252_c0_seq5)
  phospho-phosphorylated-SPL11 (MiLcomp140252_c0_seq16): with phosphorylated residue
  phospho-phosphorylated-SPL11 (MiLcomp140252_c0_seq10): with phosphorylated residue
  phospho-phosphorylated-SPL11 (MiLcomp140252_c0_seq2): with phosphorylated residue
  phospho-phosphorylated-SPL11 (MiLcomp140252_c0_seq12): with phosphorylated residue
  phospho-phosphorylated-SPL11 (MiLcomp140252_c0_seq3): with phosphorylated residue
  phospho-phosphorylated-SPL11 (MiLcomp140252_c0_seq13): with phosphorylated residue
  phospho-phosphorylated-SPL11 (MiLcomp140252_c0_seq15): with phosphorylated residue
  phospho-phosphorylated-SPL11 (MiLcomp140252_c0_seq4): with phosphorylated residue
  phospho-phosphorylated-SPL11 (MiLcomp140252_c0_seq11): with phosphorylated residue
  phospho-phosphorylated-SPL11 (MiLcomp140252_c0_seq7): with phosphorylated residue
  phospho-phosphorylated-SPL11 (MiLcomp140252_c0_seq1): with phosphorylated residue
  phospho-phosphorylated-SPL11 (MiLcomp140252_c0_seq14): with phosphorylated residue
  phospho-phosphorylated-SPL11 (MiLcomp140252_c0_seq6): with phosphorylated residue
  phospho-phosphorylated-SPL11 (MiLcomp140252_c0_seq8): with phosphorylated residue
  phospho-phosphorylated-SPL11 (MiLcomp140252_c0_seq9): with phosphorylated residue
  phospho-phosphorylated-SPL11 (MiLcomp140252_c0_seq5): with phosphorylated residue

Step 12. ubiquitination of SPIN6
Inputs: Homologues of SPIN6
Outputs: Homologues of SPIN6 ubi
Compartment: nucleoplasm
Enzyme or catalyst: Homologues of phosphorylated-SPL11, ubiquitin-ubiquitin ligase activity
Where:
  Homologues of SPIN6 ubi = any of MiLcomp142839_c0_seq2 {ubiquitinylated lysine}, MiLcomp111841_c0_seq1 {ubiquitinylated lysine}, MiLcomp142839_c0_seq1 {ubiquitinylated lysine}, MiLcomp133293_c0_seq1 {ubiquitinylated lysine}

Step 13. Superoxide dismutase cytosol
Inputs: H+ + O2.-
Outputs: O2 + H2O2
Compartment: cytosol
Enzyme or catalyst: Homologues of copper/zinc superoxide dismutase, superoxide dismutase copper chaperone activity
Where:
  Homologues of copper/zinc superoxide dismutase = any of MiLcomp142851_c1_seq22, MiLcomp133280_c0_seq4, MiLcomp133792_c0_seq2, MiLcomp142851_c1_seq12, MiLcomp133280_c0_seq7, MiLcomp142851_c1_seq21, MiLcomp133280_c0_seq8, MiLcomp137616_c0_seq1, MiLcomp114916_c0_seq1, MiLcomp133280_c0_seq11, MiLcomp133280_c0_seq3, MiLcomp126570_c0_seq1, MiLcomp142851_c1_seq25, MiLcomp142851_c1_seq23, MiLcomp133280_c0_seq1, MiLcomp133280_c0_seq10, MiLcomp133792_c0_seq1, MiLcomp133280_c0_seq5, MiLcomp142851_c1_seq14
Follows, from another pathway: RBOHs generate superoxide from oxygen in plasma membrane

Step 14. phosphorylation of RBOHB by SDS2 complex
Inputs: Homologues of RBOHB
Outputs: Homologues of phosphorylated-RBOHB
Compartment: plasma membrane
Enzyme or catalyst: Homologues of phosphorylated-RLCK176 [cytosol], protein kinase activity
Where:
  Homologues of RBOHB = any of RBOHB (MiLcomp141884_c0_seq2), RBOHB (MiLcomp141884_c0_seq1)
  Homologues of phosphorylated-RLCK176 = any of phospho-phosphorylated-RLCK176 (MiLcomp139676_c0_seq1), phospho-phosphorylated-RLCK176 (MiLcomp141693_c0_seq4), phospho-phosphorylated-RLCK176 (MiLcomp142537_c4_seq5)
  phospho-phosphorylated-RLCK176 (MiLcomp139676_c0_seq1): with phosphorylated residue
  phospho-phosphorylated-RLCK176 (MiLcomp141693_c0_seq4): with phosphorylated residue
  phospho-phosphorylated-RLCK176 (MiLcomp142537_c4_seq5): with phosphorylated residue

Step 15. fungal pathogen recognition step1 by LYP4
Inputs: Homologues of LYP4 [plasma membrane] + chitin [extracellular region]
Outputs: chitin:LYP4 [plasma membrane]

Members (77): MiLcomp111841_c0_seq1, MiLcomp1136846_c0_seq1, MiLcomp114916_c0_seq1, MiLcomp121846_c0_seq1, MiLcomp121846_c0_seq2, MiLcomp125476_c0_seq1, MiLcomp126570_c0_seq1, MiLcomp133280_c0_seq1, MiLcomp133280_c0_seq10, MiLcomp133280_c0_seq11, MiLcomp133280_c0_seq3, MiLcomp133280_c0_seq4, MiLcomp133280_c0_seq5, MiLcomp133280_c0_seq7, MiLcomp133280_c0_seq8, MiLcomp133293_c0_seq1, MiLcomp133792_c0_seq1, MiLcomp133792_c0_seq2, MiLcomp136086_c0_seq1, MiLcomp136086_c0_seq2, MiLcomp137616_c0_seq1, MiLcomp138940_c1_seq1, MiLcomp138940_c1_seq10, MiLcomp138940_c1_seq11, MiLcomp138940_c1_seq12, MiLcomp138940_c1_seq13, MiLcomp138940_c1_seq14, MiLcomp138940_c1_seq15, MiLcomp138940_c1_seq16, MiLcomp138940_c1_seq17, MiLcomp138940_c1_seq18, MiLcomp138940_c1_seq19, MiLcomp138940_c1_seq2, MiLcomp138940_c1_seq20, MiLcomp138940_c1_seq21, MiLcomp138940_c1_seq22, MiLcomp138940_c1_seq23, MiLcomp138940_c1_seq24, MiLcomp138940_c1_seq25, MiLcomp138940_c1_seq3, MiLcomp138940_c1_seq4, MiLcomp138940_c1_seq5, MiLcomp138940_c1_seq6, MiLcomp138940_c1_seq7, MiLcomp138940_c1_seq8, MiLcomp138940_c1_seq9, MiLcomp139676_c0_seq1, MiLcomp140252_c0_seq1, MiLcomp140252_c0_seq10, MiLcomp140252_c0_seq11, MiLcomp140252_c0_seq12, MiLcomp140252_c0_seq13, MiLcomp140252_c0_seq14, MiLcomp140252_c0_seq15, MiLcomp140252_c0_seq16, MiLcomp140252_c0_seq2, MiLcomp140252_c0_seq3, MiLcomp140252_c0_seq4, MiLcomp140252_c0_seq5, MiLcomp140252_c0_seq6, MiLcomp140252_c0_seq7, MiLcomp140252_c0_seq8, MiLcomp140252_c0_seq9, MiLcomp140887_c0_seq1, MiLcomp141693_c0_seq4, MiLcomp141884_c0_seq1, MiLcomp141884_c0_seq2, MiLcomp142537_c4_seq5, MiLcomp142839_c0_seq1, MiLcomp142839_c0_seq2, MiLcomp142851_c1_seq12, MiLcomp142851_c1_seq14, MiLcomp142851_c1_seq21, MiLcomp142851_c1_seq22, MiLcomp142851_c1_seq23, MiLcomp142851_c1_seq25, MiLcomp563535_c0_seq1

These steps make up the pathway: Recognition of fungal and bacterial pathogens and immunity response
Plant Reactome R-OMI-9611432; GO: response to stress (GO:0006950)

Part of: Responses to stimuli: biotic stimuli and stresses